siroheme biosynthesis

Organism: Cucumis melo
Source: MuskmelonCyc enzyme list, placed on PMN pathways by enzyme name (computationally predicted pathway/genome database)

Steps:
1. S-adenosyl-L-methionine + uroporphyrinogen-III => H+ + S-adenosyl-L-homocysteine + precorrin-1 (EC 2.1.1.107; UROPORIIIMETHYLTRANSA-RXN)
   enzyme: S-adenosyl-L-methionine:uroporphyrinogen-III C-methyltransferase, encoded by MELO3C023520.2
2. S-adenosyl-L-methionine + precorrin-1 => S-adenosyl-L-homocysteine + precorrin-2 (EC 2.1.1.107; RXN-8675)
   enzyme: S-adenosyl-L-methionine:precorrin-1 C-methyltransferase, encoded by MELO3C023520.2
3. precorrin-2 + NAD+ => 2 H+ + sirohydrochlorin + NADH (EC 1.3.1.76; DIMETHUROPORDEHYDROG-RXN)
   no enzyme is linked to this step in the database
4. sirohydrochlorin + Fe2+ => 2 H+ + siroheme (EC 4.99.1.4; SIROHEME-FERROCHELAT-RXN)
   enzyme: sirohydrochlorin ferrochelatase, encoded by MELO3C021568.2

Genes (2): MELO3C023520.2, MELO3C021568.2

Identifier: PWY-5194
Pathway class: Porphyrin Compound Biosynthesis
Linked pathways: uroporphyrinogen-III -> tetrapyrrole biosynthesis I (from glutamate)
Evidence in the reference record: experimental

Summary (from the reference record of this pathway):
General background: Siroheme is an iron-containing isobacteriochlorin, a modified tetrapyrrole similar in structure to both heme and chlorophyll that was discovered in 1973 [PMID 4583265]. Siroheme is covalently coupled to an iron-sulfur cluster ([FeS]) to form an electronically integrated metallo-cofactor for delivering electrons to substrate. Siroheme biosynthesis starts by the same route as other tetrapyrroles (see tetrapyrrole biosynthesis I (from glutamate)) and branches out on the intermediate uroporphyrinogen-III. Methylation of uroporphyrinogen-III directs it toward siroheme biosynthesis (this pathway), a heme-like prosthetic group that is found in only two but indispensable plant enzymes, sulfite and nitrite reductases [PMID 9006913]. On the other side decarboxylation of uroporphyrinogen-III results in chlorophyllide a biosynthesis I (aerobic, light-dependent) [PMID 14633982] and/or heme biosynthesis II (anaerobic) [PMID 17416636]. About the pathway: For siroheme synthesis, methylation occurs at positions 2 and 7, forming dihydrosirohydrochlorin (also known as precorrin-2) [PMID 8953249] [PMID 9006913]. The enzyme that catalyzes this reaction(s), uroporphyrin III methyltransferase, requires S-adenosyl-L-methionine as a methyl donor, and has been located in the chloroplast which coincides with the localization of other tetrapyrrole biosynthetic enzymes as well as sulfite and nitrite reductase, for which siroheme constitutes a prosthetic group. For instance, through nitrate metabolism many diverse responses at the mRNA level in Arabidopsis thaliana have been demonstrated to occur that involve various enzymes of essential metabolic and signaling pathways [PMID 10948265]. In contrast to the trifunctional counterpart enzyme in bacteria the corresponding steps in plants are catalyzed by single enzymes [PMID 9006913]. The second step of the three step pathway to siroheme, the oxidation of precorrin-2 to sirohydrochlorin is catalyzed by precorrin-2 dehydrogenase, an enzyme that has not yet been characterized in plants. The final step, the chalation of ferrous iron to sirohydrochlorin forming siroheme is catalyzed by sirohydrochlorin ferrochelatase possessing an integral Fe-S center which has been discussed as indication to the close association with the metabolism of sulfur and iron [PMID 15545265].
